Protein modification > glycosylation > N-linked glycosylation > dolichol-phosphate-linked oligosaccharide precursor assembly > alpha-1,3-mannosyltransferase (ALG3)
Helianthus annuus, MapMan bin assignment (PLAZA 5.0)

Identifier: 18.1.1.4.7
Parent bin: Protein modification > glycosylation > N-linked glycosylation > dolichol-phosphate-linked oligosaccharide precursor assembly

Genes assigned to this bin (1):
- HanXRQChr12g0382731
